Organism: Candidatus Accumulibacter similis, genome GCA_013347225.1 (Betaproteobacteria); 12 of 12 orthologous groups of one pathway present.

- ArgA, N-acetylglutamate synthase (COG1246; EC 2.3.1.1): HT579_04810 (QKS28315.1, 439 aa), HT579_18760 (QKS30781.1, 152 aa)
- ArgJ, Glutamate N-acetyltransferase (ornithine transacetylase) (COG1364; EC 2.3.1.1;EC 2.3.1.35): HT579_21485 (QKS31273.1, 412 aa)
- ArgB, N-acetylglutamate kinase (COG0548; EC 2.7.2.8): HT579_00985 (QKS27663.1, 295 aa), HT579_04810 (QKS28315.1, 439 aa)
- ArgC, N-acetyl-gamma-glutamylphosphate reductase (COG0002; EC 1.2.1.38): HT579_16245 (QKS30327.1, 342 aa)
- ArgD, Acetylornithine aminotransferase (COG0160; EC 2.6.1.11): HT579_10660 (QKS29328.1, 435 aa)
- ArgD, Acetylornithine aminotransferase (COG4992; EC 2.6.1.11;EC 2.6.1.17): HT579_00385 (QKS27553.1, 391 aa)
- ArgE, Acetylornithine deacetylase (COG0624; EC 3.5.1.16): HT579_05635 (QKS31519.1, 384 aa)
- CarA, Carbamoylphosphate synthase small subunit (COG0505; EC 6.3.5.5): HT579_06540 (QKS31539.1, 385 aa)
- CarB, Carbamoylphosphate synthase large subunit (COG0458; EC 6.3.5.5): HT579_03050 (QKS28019.1, 350 aa), HT579_06545 (QKS28608.1, 1068 aa)
- ArgF, Ornithine carbamoyltransferase (COG0078; EC 2.1.3.3): HT579_00380 (QKS27552.1, 317 aa)
- ArgG, Argininosuccinate synthase (COG0137; EC 6.3.4.5): HT579_00375 (QKS27551.1, 409 aa)
- ArgH, Argininosuccinate lyase (COG0165; EC 4.3.2.1): HT579_03460 (QKS28088.1, 462 aa)

Pathway or system: Arginine biosynthesis.
